# DNA replication - Manduca sexta (tobacco hornworm)
KEGG pathway msex03030
Organism: Manduca sexta (tobacco hornworm) (Eukaryotes > Animals > Insects > Lepidoptera)
Genes are placed on KEGG's reference pathway by orthology. The organism may not use every step.
Class: Genetic Information Processing > Replication and repair

[Genes]
  mtSSB (115442622): single-stranded DNA-binding protein, mitochondrial [K03111]
  119191010: ribonuclease H1-like [K03469; EC 3.1.26.4]
  rnh1 (115446982): ribonuclease H1 [K03469; EC 3.1.26.4]
  115446983: ribonuclease H1 [K03469; EC 3.1.26.4]
  RpA-70 (115447877): replication protein A 70 kDa DNA-binding subunit [K07466]
  Pcna (115452362): proliferating cell nuclear antigen [K04802]
  Dna2 (115441342): DNA replication ATP-dependent helicase/nuclease DNA2 isoform X1 [K10742; EC 5.6.2.3, 3.1.-.-]
  Fen1 (115450331): flap endonuclease 1 [K04799; EC 3.1.-.-]
  DNAlig1 (115450233): DNA ligase 1 isoform X1 [K10747; EC 6.5.1.1, 6.5.1.6, 6.5.1.7]
  DNApol-alpha180 (115451300): DNA polymerase alpha catalytic subunit [K02320; EC 2.7.7.7]
  DNApol-alpha73 (115451113): DNA polymerase alpha subunit B [K02321]
  DNApol-alpha50 (115443178): DNA primase small subunit [K02684; EC 2.7.7.102]
  115447916: DNA primase large subunit-like [K02685]
  Prim2 (115456262): DNA primase large subunit [K02685]
  PolD1 (115443461): DNA polymerase delta catalytic subunit [K02327; EC 2.7.7.7]
  PolD2 (115451187): DNA polymerase delta subunit 2 [K02328]
  119191527: DNA polymerase delta subunit 3-like [K03504]
  115445160: LOW QUALITY PROTEIN: DNA polymerase delta subunit 3 [K03504]
  DNApol-epsilon255 (115448332): LOW QUALITY PROTEIN: DNA polymerase epsilon catalytic subunit 1 [K02324; EC 2.7.7.7]
  119193284: LOW QUALITY PROTEIN: DNA polymerase epsilon subunit 2-like [K02325; EC 2.7.7.7]
  DNApol-epsilon58 (115455918): LOW QUALITY PROTEIN: DNA polymerase epsilon subunit 2 [K02325; EC 2.7.7.7]
  Chrac-14 (115452574): DNA polymerase epsilon subunit 3 [K02326; EC 2.7.7.7]
  PolE4 (115455397): DNA polymerase epsilon subunit 4-like [K03506; EC 2.7.7.7]
  Mcm2 (115440514): DNA replication licensing factor Mcm2 [K02540; EC 5.6.2.3]
  Mcm3 (115451568): DNA replication licensing factor Mcm3 isoform X1 [K02541; EC 5.6.2.3]
  dpa (115447362): DNA replication licensing factor MCM4 [K02212; EC 5.6.2.3]
  115450205: LOW QUALITY PROTEIN: DNA replication licensing factor Mcm5 [K02209; EC 5.6.2.3]
  Mcm5 (119189220): DNA replication licensing factor Mcm5-like [K02209; EC 5.6.2.3]
  Mcm6 (115450690): DNA replication licensing factor Mcm6 [K02542; EC 5.6.2.3]
  Mcm7 (115451299): DNA replication licensing factor Mcm7 [K02210; EC 5.6.2.3]
  RPA2 (115456119): replication protein A 32 kDa subunit [K10739]
  Gnf1 (115448801): replication factor C subunit 1 [K10754]
  RfC4 (115442468): replication factor C subunit 2 [K10755]
  115445523: replication factor C subunit 4 [K10755]
  RfC38 (115441941): replication factor C subunit 3 [K10756]
  RfC3 (115445186): replication factor C subunit 5 [K10756]
  115444033: ribonuclease H2 subunit A [K10743; EC 3.1.26.4]
  115445524: ribonuclease H2 subunit B [K10744]
  115451035: ribonuclease H2 subunit C [K10745]
